Folate transport and metabolism - Sarcophilus harrisii (Tasmanian devil)
KEGG pathway shr04981
Organism: Sarcophilus harrisii (Tasmanian devil) (Eukaryotes > Animals > Mammals > other Metatheria)
The steps and any description are KEGG's general ones. This genome's genes are matched to them by orthology.
Class: Organismal Systems > Digestive system

## Genes
- FOLH1B (100918727): putative N-acetylated-alpha-linked acidic dipeptidase isoform X1 [K14592; EC 3.4.17.21]
- SLC46A1 (100929844): proton-coupled folate transporter [K14613]
- MTHFD1 (100917465): C-1-tetrahydrofolate synthase, cytoplasmic [K00288; EC 1.5.1.5, 3.5.4.9, 6.3.4.3]
- MTHFR (100929400): methylenetetrahydrofolate reductase [K25004; EC 1.5.1.53]
- ABCC3 (100930098): canalicular multispecific organic anion transporter 2 isoform X1 [K05667]
- ABCC5 (100930016): multidrug resistance-associated protein 5 isoform X1 [K05668]
- ABCC1 (100932170): multidrug resistance-associated protein 1 [K05665; EC 7.6.2.3]
- SLCO2B1 (100930961): solute carrier organic anion transporter family member 2B1 isoform X1 [K14352]
- ABCC2 (100925041): canalicular multispecific organic anion transporter 1 [K05666]
- ABCG2 (100916758): broad substrate specificity ATP-binding cassette transporter ABCG2 isoform X1 [K05681]
- FPGS (100920427): folylpolyglutamate synthase, mitochondrial isoform X1 [K01930; EC 6.3.2.17]
- DHFR (100920096): dihydrofolate reductase [K00287; EC 1.5.1.3]
- SHMT1 (100923413): serine hydroxymethyltransferase, cytosolic [K00600; EC 2.1.2.1]
- SHMT2 (100933854): serine hydroxymethyltransferase, mitochondrial [K00600; EC 2.1.2.1]
- TYMS (100918605): thymidylate synthase [K00560; EC 2.1.1.45]
- ABCC4 (100919152): multidrug resistance-associated protein 4 [K05673]
- 100923007: solute carrier organic anion transporter family member 1B3-like isoform X2 [K05043]
- 100923273: putative solute carrier organic anion transporter family member 1B7 isoform X1 [K05043]
- FOLR1 (100930340): folate receptor alpha [K13649]
- 100919451: solute carrier family 22 member 6 [K08203]
- 100919715: solute carrier family 22 member 6 [K08203]
- 100933518: solute carrier family 22 member 8 [K08205]
- BHMT (100927569): betaine--homocysteine S-methyltransferase 1 [K00544; EC 2.1.1.5]
- BHMT2 (100927828): S-methylmethionine--homocysteine S-methyltransferase BHMT2 [K00547; EC 2.1.1.10]
- MTR (100919158): methionine synthase isoform X1 [K00548; EC 2.1.1.13]
